# Cobalamin transport and metabolism - Paraburkholderia terrae
KEGG pathway pter04980
Organism: Paraburkholderia terrae (Prokaryotes > Bacteria > Betaproteobacteria > Paraburkholderia)
Genes are placed on KEGG's reference pathway by orthology. The organism may not use every step.
Class: Organismal Systems > Digestive system

Interactions and regulation (reference wiring, genes placed by orthology):
C2L65_12980 [MMAB] activates Cob(II)alamin by binding.
Cobamide coenzyme activates C2L65_37225 [MUT].

Genes:
C2L65_12980: ATP:cob(I)alamin adenosyltransferase [K00798; EC 2.5.1.17]
C2L65_37225: methylmalonyl-CoA mutase [K01847; EC 5.4.99.2]
C2L65_01045: methionine synthase [K00548; EC 2.1.1.13]
C2L65_01050: 5-methyltetrahydrofolate--homocysteine methyltransferase [K00548; EC 2.1.1.13]
